Exopolysaccharide biosynthesis - Sinorhizobium alkalisoli
KEGG pathway eak00543
Organism: Sinorhizobium alkalisoli (Prokaryotes > Bacteria > Alphaproteobacteria > Sinorhizobium)
Projected from a reference pathway through KEGG orthologs, so not all of it need apply to this organism.
Class: Metabolism > Glycan biosynthesis and metabolism

[Genes]
- EKH55_3747: Glycosyltransferase [K16703; EC 2.4.-.-]
- EKH55_3748: Polysaccharide pyruvyl transferase [K16710]
- EKH55_1257: Serine acetyltransferase [K00640; EC 2.3.1.30]
- EKH55_4458: Undecaprenyl-phosphate galactosephosphotransferase [K16566]
- EKH55_4935: Undecaprenyl-phosphate galactosephosphotransferase [K16566]
- EKH55_5046: Undecaprenyl-phosphate galactosephosphotransferase [K16566]
- EKH55_4929: putative surface polysaccharide [K16557; EC 2.4.-.-]
- EKH55_4930: surface polysaccharide/antigen [K16558; EC 2.-.-.-]
- EKH55_4928: Glucosyl-3-phosphoglycerate synthase [K16556; EC 2.4.-.-]
- EKH55_4938: Exopolysaccharide production protein ExoZ [K16568]
- EKH55_5600: Exopolysaccharide production protein ExoZ [K16568]
- EKH55_4927: surface polysaccharide/antigen [K16555; EC 2.4.-.-]
- EKH55_4933: surface polysaccharide/antigen [K16564; EC 2.4.-.-]
